Pathway: Lysine biosynthesis - Acetobacter pasteurianus IFO 3283-07
KEGG pathway apu00300
Organism: Acetobacter pasteurianus IFO 3283-07 (Prokaryotes > Bacteria > Alphaproteobacteria > Acetobacter)
The steps and any description are KEGG's general ones. This genome's genes are matched to them by orthology.
Class: Metabolism > Amino acid metabolism

Lysine biosynthesis, succinyl-DAP pathway, aspartate => lysine (module M00016, complete in this genome)
Step 1: L-Aspartate => 4-Phospho-L-aspartate. ATP + L-Aspartate <=> ADP + 4-Phospho-L-aspartate (R00480, EC 2.7.2.4). Catalysed by aspartate kinase: APA07_11270.
Step 2: 4-Phospho-L-aspartate => L-Aspartate 4-semialdehyde. L-Aspartate 4-semialdehyde + Orthophosphate + NADP+ <=> 4-Phospho-L-aspartate + NADPH + H+ (R02291, EC 1.2.1.11). Catalysed by aspartate-semialdehyde dehydrogenase: APA07_00300.
Step 3: L-Aspartate 4-semialdehyde => (2S,4S)-4-Hydroxy-2,3,4,5-tetrahydrodipicolinate. L-Aspartate 4-semialdehyde + Pyruvate <=> (2S,4S)-4-Hydroxy-2,3,4,5-tetrahydrodipicolinate + H2O (R10147, EC 4.3.3.7). Catalysed by 4-hydroxy-tetrahydrodipicolinate synthase: APA07_11860.
Step 4: (2S,4S)-4-Hydroxy-2,3,4,5-tetrahydrodipicolinate => 2,3,4,5-Tetrahydrodipicolinate. 2,3,4,5-Tetrahydrodipicolinate + NAD+ + H2O <=> (2S,4S)-4-Hydroxy-2,3,4,5-tetrahydrodipicolinate + NADH + H+ (R04198, EC 1.17.1.8). Catalysed by 4-hydroxy-tetrahydrodipicolinate reductase: APA07_02920. Alternatively: 2,3,4,5-Tetrahydrodipicolinate + NADP+ + H2O <=> (2S,4S)-4-Hydroxy-2,3,4,5-tetrahydrodipicolinate + NADPH + H+ (R04199, EC 1.17.1.8). Catalysed by 4-hydroxy-tetrahydrodipicolinate reductase: APA07_02920.
Step 5: 2,3,4,5-Tetrahydrodipicolinate => N-Succinyl-2-L-amino-6-oxoheptanedioate. Succinyl-CoA + 2,3,4,5-Tetrahydrodipicolinate + H2O <=> CoA + N-Succinyl-2-L-amino-6-oxoheptanedioate (R04365, EC 2.3.1.117). Catalysed by 2,3,4,5-tetrahydropyridine-2,6-dicarboxylate N-succinyltransferase: APA07_06690.
Step 6: N-Succinyl-2-L-amino-6-oxoheptanedioate <=> N-Succinyl-LL-2,6-diaminoheptanedioate. N-Succinyl-LL-2,6-diaminoheptanedioate + 2-Oxoglutarate <=> N-Succinyl-2-L-amino-6-oxoheptanedioate + L-Glutamate (R04475, EC 2.6.1.17). Catalysed by acetylornithine/N-succinyldiaminopimelate aminotransferase: APA07_07300; N-succinyldiaminopimelate aminotransferase: APA07_06290.
Step 7: N-Succinyl-LL-2,6-diaminoheptanedioate => LL-2,6-Diaminoheptanedioate. N-Succinyl-LL-2,6-diaminoheptanedioate + H2O <=> Succinate + LL-2,6-Diaminoheptanedioate (R02734, EC 3.5.1.18). Catalysed by succinyl-diaminopimelate desuccinylase: APA07_06700.
Step 8: LL-2,6-Diaminoheptanedioate <=> meso-2,6-Diaminoheptanedioate (R02735, EC 5.1.1.7). Catalysed by diaminopimelate epimerase: APA07_24660.
Step 9: meso-2,6-Diaminoheptanedioate => L-Lysine. meso-2,6-Diaminoheptanedioate <=> L-Lysine + CO2 (R00451, EC 4.1.1.20). Catalysed by diaminopimelate decarboxylase: APA07_08630.

Further reactions
* meso-2,6-Diaminoheptanedioate => UDP-N-acetylmuramoyl-L-alanyl-gamma-D-glutamyl-meso-2,6-diaminopimelate. ATP + UDP-N-acetylmuramoyl-L-alanyl-D-glutamate + meso-2,6-Diaminoheptanedioate <=> ADP + Orthophosphate + UDP-N-acetylmuramoyl-L-alanyl-gamma-D-glutamyl-meso-2,6-diaminopimelate (R02788, EC 6.3.2.13). Catalysed by UDP-N-acetylmuramoyl-L-alanyl-D-glutamate--2,6-diaminopimelate ligase: APA07_18940.
* UDP-N-acetylmuramoyl-L-alanyl-gamma-D-glutamyl-meso-2,6-diaminopimelate => UDP-N-acetylmuramoyl-L-alanyl-D-glutamyl-6-carboxy-L-lysyl-D-alanyl-D-alanine. ATP + UDP-N-acetylmuramoyl-L-alanyl-gamma-D-glutamyl-meso-2,6-diaminopimelate + D-Alanyl-D-alanine <=> ADP + Orthophosphate + UDP-N-acetylmuramoyl-L-alanyl-D-glutamyl-6-carboxy-L-lysyl-D-alanyl-D-alanine (R04617, EC 6.3.2.10). Catalysed by UDP-N-acetylmuramoyl-tripeptide--D-alanyl-D-alanine ligase: APA07_18950.
* L-Homoserine <=> L-Aspartate 4-semialdehyde. L-Homoserine + NAD+ <=> L-Aspartate 4-semialdehyde + NADH + H+ (R01773, EC 1.1.1.3). Catalysed by homoserine dehydrogenase: APA07_21340.
* L-Homoserine <=> L-Aspartate 4-semialdehyde. L-Homoserine + NADP+ <=> L-Aspartate 4-semialdehyde + NADPH + H+ (R01775, EC 1.1.1.3). Catalysed by homoserine dehydrogenase: APA07_21340.

Modules complete in this genome
* Lysine biosynthesis, succinyl-DAP pathway, aspartate => lysine (M00016)
